Organism: Tripterygium wilfordii
Source: MapMan bin assignment (PLAZA 5.0)

Component (1):
TWI74G1464

Component (1):
TWI34G0228

Component (1):
TWI14G1319

MapMan bin: RNA processing > RNA modification > tRNA methylation > TRM7-TRM732/TRM734 tRNA cytidine/guanosine-methyltransferase complex
Identifier: 16.5.7.2
Parent bin: RNA processing > RNA modification > tRNA methylation
Child terms with annotated genes: RNA processing > RNA modification > tRNA methylation > TRM7-TRM732/TRM734 tRNA cytidine/guanosine-methyltransferase complex > component TRM7 (1); RNA processing > RNA modification > tRNA methylation > TRM7-TRM732/TRM734 tRNA cytidine/guanosine-methyltransferase complex > component TRM732 (1); RNA processing > RNA modification > tRNA methylation > TRM7-TRM732/TRM734 tRNA cytidine/guanosine-methyltransferase complex > component TRM734 (1)
